Organism: Phoenix dactylifera

Inferred computationally, by protein orthology, from the curated rice pathway; names of forms and residue numbers follow that pathway's proteins.

Steps, following the curated links (steps without a link are placed after those that make their inputs):

Reaction 1: phosphomethylpyrimidine kinase
Reaction: hydroxymethylpyrimidine phosphate + ATP => 4-amino-5-hydroxymethyl-2-methylpyrimidine-pyrophosphate + ADP
Takes place in: cytosol
Catalysed by: PDK_30s1007221g012, phosphomethylpyrimidine kinase activity (EC 2.7.4.7)
Where:
  hydroxymethylpyrimidine phosphate = 4-amino-2-methyl-5-phosphooxymethylpyrimidine
  4-amino-5-hydroxymethyl-2-methylpyrimidine-pyrophosphate = 4-amino-2-methyl-5-diphosphooxymethylpyrimidine
Leads to: step 2

Reaction 2: thiamine-phosphate diphosphorylase
Reaction: 4-methyl-5-(beta-hydroxyethyl)thiazole phosphate + 4-amino-5-hydroxymethyl-2-methylpyrimidine-pyrophosphate => TMP + PPi
Takes place in: cytosol
Catalysed by: PDK_30s1007221g012, thiamine-phosphate diphosphorylase activity (EC 2.5.1.3)
Where:
  4-methyl-5-(beta-hydroxyethyl)thiazole phosphate = 4-methyl-5-(2-phosphonooxyethyl)thiazole
  TMP = thiamine(1+) monophosphate

Reaction 3: 1-deoxy-D-xylulose-5-phosphate synthase
Reaction: D-glyceraldehyde-3-phosphate + PYR => 1-deoxy-D-xylulose 5-phosphate + CO2
Takes place in: cytosol
Catalysed by: 1-deoxy-D-xylulose-5-phosphate synthase, 1-deoxy-D-xylulose-5-phosphate synthase activity (EC 2.2.1.7)
Where:
  D-glyceraldehyde-3-phosphate = glyceraldehyde 3-phosphate
  PYR = pyruvate
  1-deoxy-D-xylulose-5-phosphate synthase = any of Homologues of transketolase (LOC_OS05G33840.1), PDK_30s844271g002
  Homologues of transketolase (LOC_OS05G33840.1) = any of PDK_30s716791g002, PDK_30s706531g001, PDK_30s714951g001
Leads on, in another pathway, to: 2-C-methyl-D-erythritol-4-phosphate+NADP+->1-deoxy-D-xylulose 5-phosphate+NADPH

Genes (5): PDK_30s1007221g012, PDK_30s706531g001, PDK_30s714951g001, PDK_30s716791g002, PDK_30s844271g002

Pathway: Thiamine biosynthesis
Plant Reactome R-PDA-1119629; GO: thiamine biosynthetic process (GO:0009228)

Parent pathway: Cofactor biosyntheses